One subsystem of Path2Models BMID000000141148, a genome-scale metabolic model of Thermococcus sibiricus (strain MM 739 / DSM 12597): 1 reaction and 1 gene.
The model assigns no subsystems; reactions are grouped by the KEGG pathway of their KEGG reaction, so a group may be only a fragment of its pathway. Arrows are two-way because the pipeline did not curate directions.

- 1-acylglycerone 3-phosphate + fatty alcohol ⇌ Long-chain acid anion + O-alkylglycerone phosphate in the intracellular. 1-Acyl-glycerone-3-phosphate:long-chain-alcohol O-3-phospho-2-oxopropanyltransferase (EC 2.5.1.26), encoded by TSIB_RS03790 [TSIB_0773].

Subsystem: Ether lipid metabolism